Pathway: Spliceosome - Trichosurus vulpecula (common brushtail)
KEGG pathway tvp03040
Organism: Trichosurus vulpecula (common brushtail) (Eukaryotes > Animals > Mammals > other Metatheria)
Derived from the reference map by orthology, which does not show that the pathway is active here.
Class: Genetic Information Processing > Transcription

Genes
118833198: heat shock cognate 71 kDa protein-like [K03283]
HSPA8 (118835983): (RefSeq) heat shock cognate 71 kDa protein [K03283]
118845756: heat shock cognate 71 kDa protein-like [K03283]
118845855: heat shock cognate 71 kDa protein-like isoform X1 [K03283]
118846126: heat shock 70 kDa protein 1B-like [K03283]
118846127: heat shock 70 kDa protein 1B-like [K03283]
118850408: heat shock cognate 71 kDa protein-like [K03283]
118852096: heat shock cognate 71 kDa protein-like [K03283]
118856191: heat shock 70 kDa protein 1A [K03283]
HSPA1L (118856565): (RefSeq) heat shock 70 kDa protein 1-like [K03283]
118858163: heat shock 70 kDa protein 6-like [K03283]
PPIE (118840241): peptidyl-prolyl isomerase E (cyclophilin E) [K09564; EC 5.2.1.8]
PPIH (118839989): peptidyl-prolyl isomerase H (cyclophilin H) [K09567; EC 5.2.1.8]
PRPF19 (118855383): pre-mRNA-processing factor 19 [K10599; EC 2.3.2.27]
SNRPB (118842977): small nuclear ribonucleoprotein B and B' [K11086]
SNRPD1 (118842634): small nuclear ribonucleoprotein Sm D1 [K11087]
SNRPD3 (118850429): small nuclear ribonucleoprotein D3 [K11088]
SNRPA (118835710): U1 small nuclear ribonucleoprotein A [K11091]
SNRPA1 (118827843): U2 small nuclear ribonucleoprotein A' [K11092]
SNRNP70 (118839214): U1 small nuclear ribonucleoprotein 70kDa [K11093]
118840795: U2 small nuclear ribonucleoprotein B'' [K11094]
SNRPB2 (118844508): U2 small nuclear ribonucleoprotein B'' [K11094]
SNRPD2 (118838229): small nuclear ribonucleoprotein D2 [K11096]
118840454: small nuclear ribonucleoprotein D2 [K11096]
SNRPF (118850490): small nuclear ribonucleoprotein F [K11098]
SNRPG (118841251): small nuclear ribonucleoprotein G [K11099]
118845273: small nuclear ribonucleoprotein G [K11099]
SART1 (118853578): U4/U6.U5 tri-snRNP-associated protein 1 [K11984]
LSM2 (118855957): U6 snRNA-associated Sm-like protein LSm2 [K12621]
LSM3 (118831606): U6 snRNA-associated Sm-like protein LSm3 [K12622]
118845012: U6 snRNA-associated Sm-like protein LSm3 [K12622]
LSM4 (118834573): U6 snRNA-associated Sm-like protein LSm4 [K12623]
LSM5 (118831484): U6 snRNA-associated Sm-like protein LSm5 [K12624]
118840165: U6 snRNA-associated Sm-like protein LSm5 [K12624]
118838339: U6 snRNA-associated Sm-like protein LSm6 [K12625]
LSM6 (118853877): U6 snRNA-associated Sm-like protein LSm6 [K12625]
LSM7 (118833615): U6 snRNA-associated Sm-like protein LSm7 [K12626]
118854496: U6 snRNA-associated Sm-like protein LSm7 [K12626]
LSM8 (118849694): U6 snRNA-associated Sm-like protein LSm8 [K12627]
PRPF4 (118845062): U4/U6 small nuclear ribonucleoprotein PRP4 [K12662]
PPIL1 (118856193): peptidyl-prolyl cis-trans isomerase-like 1 [K12733; EC 5.2.1.8]
118854849: heterogeneous nuclear ribonucleoprotein A3-like [K12741]
DDX46 (118841807): ATP-dependent RNA helicase DDX46/PRP5 [K12811; EC 5.6.2.7]
118829899: ATP-dependent RNA helicase UAP56/SUB2 [K12812; EC 5.6.2.7]
DDX39B (118856146): ATP-dependent RNA helicase UAP56/SUB2 [K12812; EC 5.6.2.7]
DHX16 (118856725): pre-mRNA-splicing factor ATP-dependent RNA helicase DHX16 [K12813; EC 5.6.2.6]
DHX38 (118841735): pre-mRNA-splicing factor ATP-dependent RNA helicase DHX38/PRP16 [K12815; EC 5.6.2.6]
CDC40 (118857223): pre-mRNA-processing factor 17 [K12816]
PRPF18 (118852253): pre-mRNA-splicing factor 18 [K12817]
118829450: ATP-dependent RNA helicase DHX8/PRP22 [K12818; EC 5.6.2.6]
DHX8 (118846524): ATP-dependent RNA helicase DHX8/PRP22 [K12818; EC 5.6.2.6]
118829625: pre-mRNA-processing factor SLU7 [K12819]
SLU7 (118843848): pre-mRNA-processing factor SLU7 [K12819]
DHX15 (118852718): pre-mRNA-splicing factor ATP-dependent RNA helicase DHX15/PRP43 [K12820; EC 5.6.2.6]
PRPF40A (118837667): pre-mRNA-processing factor 40 [K12821]
PRPF40B (118850412): pre-mRNA-processing factor 40 [K12821]
RBM25 (118828704): RNA-binding protein 25 [K12822]
118828193: ATP-dependent RNA helicase DDX5/DBP2 [K12823; EC 5.6.2.7]
DDX5 (118846476): ATP-dependent RNA helicase DDX5/DBP2 [K12823; EC 5.6.2.7]
TCERG1 (118843099): transcription elongation regulator 1 [K12824]
118840086: splicing factor 3A subunit 1 [K12825]
SF3A1 (118847745): splicing factor 3A subunit 1 [K12825]
SF3A2 (118834133): splicing factor 3A subunit 2 [K12826]
118834632: splicing factor 3A subunit 3 [K12827]
SF3A3 (118839709): splicing factor 3A subunit 3 [K12827]
SF3B1 (118838844): splicing factor 3B subunit 1 [K12828]
118850859: splicing factor 3B subunit 1 [K12828]
118829805: splicing factor 3B subunit 2 [K12829]
SF3B2 (118853022): splicing factor 3B subunit 2 [K12829]
SF3B3 (118841819): splicing factor 3B subunit 3 [K12830]
SF3B4 (118857024): splicing factor 3B subunit 4 [K12831]
SF3B6 (118840958): pre-mRNA branch site protein p14 [K12833]
118855564: pre-mRNA branch site protein p14 [K12833]
PHF5A (118849914): PHD finger-like domain-containing protein 5A [K12834]
DDX42 (118848942): ATP-dependent RNA helicase DDX42 [K12835; EC 5.6.2.7]
U2AF1 (118837942): splicing factor U2AF 35 kDa subunit [K12836]
U2AF1L4 (118839053): splicing factor U2AF 35 kDa subunit [K12836]
118834633: splicing factor U2AF 65 kDa subunit [K12837]
U2AF2 (118840085): splicing factor U2AF 65 kDa subunit [K12837]
RBM17 (118851939): splicing factor 45 [K12840]
CHERP (118845370): calcium homeostasis endoplasmic reticulum protein [K12841]
U2SURP (118848873): U2-associated protein SR140 [K12842]
PRPF3 (118856773): U4/U6 small nuclear ribonucleoprotein PRP3 [K12843]
PRPF31 (118835427): U4/U6 small nuclear ribonucleoprotein PRP31 [K12844]
SNU13 (118850806): U4/U6 small nuclear ribonucleoprotein SNU13 [K12845]
SNRNP27 (118844725): U4/U6.U5 tri-snRNP-associated protein 3 [K12846]
USP39 (118844778): U4/U6.U5 tri-snRNP-associated protein 2 [K12847]
ZMAT2 (118844921): U4/U6.U5 tri-snRNP component SNU23 [K12848]
118834415: pre-mRNA-splicing factor 38A [K12849]
PRPF38A (118847690): pre-mRNA-splicing factor 38A [K12849]
PRPF38B (118856716): pre-mRNA-splicing factor 38B [K12850]
EFTUD2 (118847721): 116 kDa U5 small nuclear ribonucleoprotein component [K12852]
SNRNP200 (118841635): pre-mRNA-splicing helicase BRR2 [K12854; EC 5.6.2.6]
PRPF6 (118843516): pre-mRNA-processing factor 6 [K12855]
PRPF8 (118858799): pre-mRNA-processing factor 8 [K12856]
SNRNP40 (118838897): Prp8 binding protein [K12857]
DDX23 (118851644): ATP-dependent RNA helicase DDX23/PRP28 [K12858; EC 5.6.2.7]
TXNL4A (118847135): U5 snRNP protein, DIM1 family [K12859]
118848903: pre-mRNA-splicing factor CDC5/CEF1 [K12860]
CDC5L (118857148): pre-mRNA-splicing factor CDC5/CEF1 [K12860]
BCAS2 (118855814): pre-mRNA-splicing factor SPF27 [K12861]
118852329: pleiotropic regulator 1 [K12862]
PLRG1 (118854506): pleiotropic regulator 1 [K12862]
CWC15 (118839879): protein CWC15 [K12863]
CTNNBL1 (118841613): beta-catenin-like protein 1 [K12864]
118838677: WW domain-binding protein 11-like [K12866]
118843108: LOW QUALITY PROTEIN: WW domain-binding protein 11-like [K12866]
118843330: LOW QUALITY PROTEIN: WW domain-binding protein 11-like [K12866]
WBP11 (118851416): (RefSeq) WW domain-binding protein 11 [K12866]
XAB2 (118833832): pre-mRNA-splicing factor SYF1 [K12867]
SYF2 (118835374): pre-mRNA-splicing factor SYF2 [K12868]
118834018: crooked neck [K12869]
CRNKL1 (118843297): crooked neck [K12869]
118830645: pre-mRNA-splicing factor ISY1 [K12870]
CCDC12 (118831841): coiled-coil domain-containing protein 12 [K12871]
118833543: coiled-coil domain-containing protein 12 [K12871]
RBM22 (118844197): pre-mRNA-splicing factor RBM22/SLT11 [K12872]
118827991: bud site selection protein 31 [K12873]
BUD31 (118833789): bud site selection protein 31 [K12873]
AQR (118828720): intron-binding protein aquarius [K12874]
ACIN1 (118828442): apoptotic chromatin condensation inducer in the nucleus [K12875]
118844274: RNA-binding protein 8A [K12876]
RBM8A (118857194): RNA-binding protein 8A [K12876]
MAGOH (118847848): protein mago nashi [K12877]
THOC1 (118833956): THO complex subunit 1 [K12878]
THOC2 (118832592): THO complex subunit 2 [K12879]
118833356: THO complex subunit 2 [K12879]
118847827: THO complex subunit 4-like [K12881]
NCBP1 (118834055): nuclear cap-binding protein subunit 1 [K12882]
HNRNPC (118828329): heterogeneous nuclear ribonucleoprotein C1/C2 [K12884]
118849625: heterogeneous nuclear ribonucleoprotein C1/C2 [K12884]
118833351: RNA-binding motif protein, X chromosome-like isoform X1 [K12885]
HNRNPM (118845520): heterogeneous nuclear ribonucleoprotein M [K12887]
118843902: heterogeneous nuclear ribonucleoprotein U [K12888]
HNRNPU (118847999): heterogeneous nuclear ribonucleoprotein U [K12888]
SRSF1 (118846590): serine/arginine-rich splicing factor 1 [K12890]
118834715: serine/arginine-rich splicing factor 2/8 [K12891]
SRSF2 (118845626): serine/arginine-rich splicing factor 2/8 [K12891]
118851409: serine/arginine-rich splicing factor 3 [K12892]
SRSF3 (118856263): serine/arginine-rich splicing factor 3 [K12892]
SRSF5 (118828570): serine/arginine-rich splicing factor 4/5/6 [K12893]
SRSF4 (118837608): serine/arginine-rich splicing factor 4/5/6 [K12893]
SRSF6 (118841945): serine/arginine-rich splicing factor 4/5/6 [K12893]
SRSF7 (118843493): serine/arginine-rich splicing factor 7 [K12896]
118858055: serine/arginine-rich splicing factor 7 [K12896]
118832521: transformer-2 protein homolog beta-like [K12897]
118844993: transformer-2 protein homolog beta-like [K12897]
TRA2A (118850329): (RefSeq) transformer-2 protein homolog alpha isoform X1 [K12897]
TRA2B (118858141): (RefSeq) transformer-2 protein homolog beta isoform X1 [K12897]
118833448: serine/arginine-rich splicing factor 10-like [K12900]
SRSF10 (118836150): (RefSeq) serine/arginine-rich splicing factor 10 isoform X1 [K12900]
118837320: serine/arginine-rich splicing factor 10-like [K12900]
118837344: serine/arginine-rich splicing factor 10-like [K12900]
EIF4A3 (118847486): ATP-dependent RNA helicase [K13025; EC 5.6.2.7]
118844978: splicing factor 1 [K13095]
SF1 (118853057): splicing factor 1 [K13095]
118831287: RNA-binding protein FUS [K13098]
FUS (118833679): RNA-binding protein FUS [K13098]
GPKOW (118837523): G patch domain and KOW motifs-containing protein [K13101]
BUD13 (118838541): pre-mRNA-splicing factor CWC26 [K13106]
RBMX2 (118832750): RNA-binding motif protein, X-linked 2 [K13107]
SNIP1 (118838499): smad nuclear-interacting protein 1 [K13108]
118839908: LOW QUALITY PROTEIN: smad nuclear-interacting protein 1-like [K13108]
118845908: LOW QUALITY PROTEIN: smad nuclear-interacting protein 1-like [K13108]
THOC5 (118848662): THO complex subunit 5 [K13174]
THOC6 (118831335): THO complex subunit 6 [K13175]
118855907: THO complex subunit 7 homolog [K13176]
118840604: U2 spliceosomal RNA [K14277]
118840606: U2 spliceosomal RNA [K14277]
118840607: U2 spliceosomal RNA [K14277]
118849389: U5 spliceosomal RNA [K14279]
CASC3 (118847695): protein CASC3 [K14323]
SRSF9 (118848329): serine/arginine-rich splicing factor 9 [K21123]
CWC25 (118849037): pre-mRNA-splicing factor CWC25 [K28450]
YJU2 (118842969): splicing factor YJU2 [K28527]
